Membrane Lipid Metabolism in Formosa haliotis LMG 28520
Subsystem of EMBL GEMs Formosa haliotis LMG 28520, a genome-scale metabolic model of Formosa haliotis LMG 28520. It holds 42 reactions and 19 genes.
The model file names no subsystems; reactions are grouped by the subsystem or pathway that their identifiers have in BiGG, VMH, KEGG or MetaCyc, so a group may be only a fragment of its pathway.

1. Acetyl-CoA C-acyltransferase (decanoyl-CoA) (r) (ACACT5r), EC 2.3.1.9
   3-Oxododecanoyl-CoA + CoA => Acetyl-CoA + Decanoyl-CoA (n-C10:0CoA)  (cytosol)
   Genes: WP_066225587.1

2. Acetyl-CoA C-acetyltransferase (ACACT1r), EC 2.3.1.9
   2 Acetyl-CoA <=> Acetoacetyl-CoA + CoA  (cytosol)
   Genes: WP_066219116.1 or WP_066225587.1

3. 3-hydroxyacyl-CoA dehydrogenase (acetoacetyl-CoA) (HACD1), EC 1.1.1.35
   Acetoacetyl-CoA + H+ + NADH <=> (S)-3-Hydroxybutanoyl-CoA + NAD+  (cytosol)
   Genes: WP_066225374.1

4. 3-hydroxyacyl-CoA dehydratase (3-hydroxybutanoyl-CoA) (ECOAH1), EC 4.2.1.55
   (S)-3-Hydroxybutanoyl-CoA <=> Crotonoyl-CoA + H2O  (cytosol)
   Genes: WP_066223189.1

5. Acyl-CoA dehydrogenase (butanoyl-CoA) (ACOAD1f), EC 1.3.99.3
   Butanoyl-CoA + FAD <=> Crotonoyl-CoA + FADH2  (cytosol)
   Genes: WP_066218218.1 or WP_066224325.1

6. Acetyl-CoA C-acyltransferase (butanoyl-CoA) (r) (ACACT2r), EC 2.3.1.9
   Acetyl-CoA + Butanoyl-CoA <=> 3-Oxohexanoyl-CoA + CoA  (cytosol)
   Genes: WP_066225587.1

7. 3-hydroxyacyl-CoA dehydrogenase (3-oxohexanoyl-CoA) (HACD2), EC 1.1.1.35
   3-Oxohexanoyl-CoA + H+ + NADH <=> (S)-3-Hydroxyhexanoyl-CoA + NAD+  (cytosol)
   Genes: WP_066225374.1 or WP_066225591.1

8. 3-hydroxyacyl-CoA dehydratase (3-hydroxyhexanoyl-CoA) (ECOAH2), EC 4.2.1.74
   (S)-3-Hydroxyhexanoyl-CoA <=> H2O + Trans-Hex-2-enoyl-CoA  (cytosol)
   Genes: WP_066223189.1

9. Acyl-CoA dehydrogenase (hexanoyl-CoA) (ACOAD2f), EC 1.3.99.3
   FAD + Hexanoyl-CoA (n-C6:0CoA) <=> FADH2 + Trans-Hex-2-enoyl-CoA  (cytosol)
   Genes: WP_066218218.1 or WP_066224325.1

10. Acetyl-CoA C-acyltransferase (hexanoyl-CoA) (r) (ACACT3r), EC 2.3.1.9
   Acetyl-CoA + Hexanoyl-CoA (n-C6:0CoA) <=> 3-Oxooctanoyl-CoA + CoA  (cytosol)
   Genes: WP_066225587.1

11. 3-hydroxyacyl-CoA dehydrogenase (3-oxooctanoyl-CoA) (HACD3), EC 1.1.1.35
   3-Oxooctanoyl-CoA + H+ + NADH <=> (S)-3-Hydroxyoctanoyl-CoA + NAD+  (cytosol)
   Genes: WP_066225374.1 or WP_066225591.1

12. 3-hydroxyacyl-CoA dehydratase (3-hydroxyoctanoyl-CoA) (ECOAH3), EC 4.2.1.74
   (S)-3-Hydroxyoctanoyl-CoA <=> H2O + Trans-Oct-2-enoyl-CoA  (cytosol)
   Genes: WP_066223189.1

13. Acyl-CoA dehydrogenase (octanoyl-CoA) (ACOAD3f), EC 1.3.99.3
   FAD + Octanoyl-CoA (n-C8:0CoA) <=> FADH2 + Trans-Oct-2-enoyl-CoA  (cytosol)
   Genes: WP_066224325.1

14. Acetyl-CoA C-acyltransferase (octanoyl-CoA) (r) (ACACT4r), EC 2.3.1.9
   Acetyl-CoA + Octanoyl-CoA (n-C8:0CoA) <=> 3-Oxodecanoyl-CoA + CoA  (cytosol)
   Genes: WP_066225587.1

15. 3-hydroxyacyl-CoA dehydrogenase (3-oxodecanoyl-CoA) (HACD4), EC 1.1.1.35
   3-Oxodecanoyl-CoA + H+ + NADH <=> (S)-3-Hydroxydecanoyl-CoA + NAD+  (cytosol)
   Genes: WP_066225374.1 or WP_066225591.1

16. 3-hydroxyacyl-CoA dehydratase (3-hydroxydecanoyl-CoA) (ECOAH4), EC 4.2.1.74
   (S)-3-Hydroxydecanoyl-CoA <=> Trans-Dec-2-enoyl-CoA + H2O  (cytosol)
   Genes: WP_066223189.1

17. Acyl-CoA dehydrogenase (decanoyl-CoA) (ACOAD4f), EC 1.3.99.3
   Decanoyl-CoA (n-C10:0CoA) + FAD <=> Trans-Dec-2-enoyl-CoA + FADH2  (cytosol)
   Genes: WP_066224325.1

18. Acetyl-CoA C-acyltransferase (dodecanoyl-CoA) (r) (ACACT6r), EC 2.3.1.9
   Acetyl-CoA + Dodecanoyl-CoA (n-C12:0CoA) <=> 3-Oxotetradecanoyl-CoA + CoA  (cytosol)
   Genes: WP_066225587.1

19. 3-hydroxyacyl-CoA dehydrogenase (3-oxotetradecanoyl-CoA) (HACD6), EC 1.1.1.35
   3-Oxotetradecanoyl-CoA + H+ + NADH <=> (S)-3-Hydroxytetradecanoyl-CoA + NAD+  (cytosol)
   Genes: WP_066225374.1 or WP_066225591.1

20. 3-hydroxyacyl-CoA dehydratase (3-hydroxytetradecanoyl-CoA) (ECOAH6), EC 4.2.1.74
   (S)-3-Hydroxytetradecanoyl-CoA <=> H2O + Trans-Tetradec-2-enoyl-CoA  (cytosol)
   Genes: WP_066223189.1

21. Acyl-CoA dehydrogenase (tetradecanoyl-CoA) (ACOAD6f), EC 1.3.99.3
   FAD + Tetradecanoyl-CoA (n-C14:0CoA) <=> FADH2 + Trans-Tetradec-2-enoyl-CoA  (cytosol)
   Genes: WP_066224325.1

22. 3-cis-2-trans-enoyl-CoA isomerase (CTECOAI6), EC 5.3.3.8
   Tetradecenoyl-CoA (n-C14:1CoA) <=> Trans-Tetradec-2-enoyl-CoA  (cytosol)
   Genes: WP_066223189.1

23. Acetyl-CoA C-acyltransferase (tetradecanoyl-CoA) (r) (ACACT7r), EC 2.3.1.9
   Acetyl-CoA + Tetradecanoyl-CoA (n-C14:0CoA) <=> 3-Oxohexadecanoyl-CoA + CoA  (cytosol)
   Genes: WP_066225587.1

24. 3-hydroxyacyl-CoA dehydrogenase (3-oxohexadecanoyl-CoA) (HACD7), EC 1.1.1.35
   3-Oxohexadecanoyl-CoA + H+ + NADH <=> (S)-3-Hydroxyhexadecanoyl-CoA + NAD+  (cytosol)
   Genes: WP_066225374.1 or WP_066225591.1

25. 3-hydroxyacyl-CoA dehydratase (3-hydroxyhexadecanoyl-CoA) (ECOAH7), EC 4.2.1.74
   (S)-3-Hydroxyhexadecanoyl-CoA <=> H2O + Trans-Hexadec-2-enoyl-CoA  (cytosol)
   Genes: WP_066223189.1

26. Acyl-CoA dehydrogenase (hexadecanoyl-CoA) (ACOAD7f), EC 1.3.99.3
   FAD + Palmitoyl-CoA (n-C16:0CoA) <=> FADH2 + Trans-Hexadec-2-enoyl-CoA  (cytosol)
   Genes: WP_066224325.1

27. 3-cis-2-trans-enoyl-CoA isomerase (CTECOAI7), EC 5.3.3.8
   Hexadecenoyl-CoA (n-C16:1CoA) <=> Trans-Hexadec-2-enoyl-CoA  (cytosol)
   Genes: WP_066223189.1

28. Acetyl-CoA carboxylase (ACCOAC), EC 6.4.1.2
   Acetyl-CoA + ATP + Bicarbonate => ADP + H+ + Malonyl-CoA + Phosphate  (cytosol)
   Genes: WP_066221402.1 and WP_066222690.1 and WP_066222693.1 and WP_066225286.1

29. Malonyl-CoA-ACP transacylase (MCOATA), EC 2.3.1.86
   Acyl carrier protein + Malonyl-CoA <=> CoA + Malonyl-[acyl-carrier protein]  (cytosol)
   Genes: WP_066223845.1 or (WP_007647141.1 and WP_066223845.1)

30. Beta-ketoacyl-ACP synthase (KAS14), EC 2.3.1.86
   Acetyl-ACP + H+ + Malonyl-[acyl-carrier protein] => Acyl carrier protein + Acetoacetyl-ACP + CO2  (cytosol)
   Genes: WP_066221271.1 or WP_066222582.1 or WP_066225251.1 or (WP_066221271.1 and WP_066222582.1)

31. Acetyl-CoA ACP transacylase (ACOATA), EC 2.3.1.86
   Acyl carrier protein + Acetyl-CoA <=> Acetyl-ACP + CoA  (cytosol)
   Genes: WP_066221271.1 or WP_066222582.1 or WP_066225251.1 or (WP_007647141.1 and WP_066225251.1)

32. Beta-ketoacyl-ACP synthase (2) (KAS15), EC 2.3.1.180
   Acetyl-CoA + H+ + Malonyl-[acyl-carrier protein] => Acetoacetyl-ACP + CO2 + CoA  (cytosol)
   Genes: WP_066221271.1 or WP_066222582.1 or WP_066225251.1 or (WP_066221271.1 and WP_066222582.1)

33. 3-hydroxy-myristoyl-ACP synthesis (KAS16)
   Dodecanoyl-ACP (n-C12:0ACP) + 2 H+ + Malonyl-[acyl-carrier protein] + NADPH => (R)-3-Hydroxytetradecanoyl-[acyl-carrier protein] + Acyl carrier protein + CO2 + NADP+  (cytosol)
   Genes: (WP_066218050.1 and WP_066222582.1) or (WP_066217809.1 and WP_066221271.1 and WP_066222582.1) or (WP_066218050.1 and WP_066221271.1 and WP_066222582.1) or (WP_066221271.1 and WP_066222582.1 and WP_066224626.1)

34. Malonyl-ACP decarboxylase (MACPD), EC 4.1.1.87
   H+ + Malonyl-[acyl-carrier protein] => Acetyl-ACP + CO2  (cytosol)
   Genes: WP_066221271.1 or WP_066222582.1 or WP_066225251.1

35. Acyl-CoA dehydrogenase (dodecanoyl-CoA) (ACOAD5f), EC 1.3.99.3
   Dodecanoyl-CoA (n-C12:0CoA) + FAD => Trans-Dodec-2-enoyl-CoA + FADH2  (cytosol)
   Genes: WP_066224325.1

36. 3-hydroxyacyl-CoA dehydratase (3-hydroxydodecanoyl-CoA) (ECOAH5), EC 4.2.1.74
   (S)-3-Hydroxydodecanoyl-CoA <=> Trans-Dodec-2-enoyl-CoA + H2O  (cytosol)
   Genes: WP_066223189.1

37. Acyl-CoA dehydrogenase (octadecanoyl-CoA) (ACOAD8f)
   FAD + Stearoyl-CoA (n-C18:0CoA) <=> FADH2 + Trans-Octadec-2-enoyl-CoA  (cytosol)
   Genes: WP_066224325.1

38. 3-cis-2-trans-enoyl-CoA isomerase (CTECOAI8), EC 5.3.3.8
   Octadecenoyl-CoA (n-C18:1CoA) <=> Trans-Octadec-2-enoyl-CoA  (cytosol)
   Genes: WP_066223189.1

39. 3-hydroxyacyl-CoA dehydratase (3-hydroxyoctadecanoyl-CoA) (ECOAH8), EC 4.2.1.134
   (S)-3-Hydroxyoctadecanoyl-CoA <=> H2O + Trans-Octadec-2-enoyl-CoA  (cytosol)
   Genes: WP_066223189.1

40. 3-hydroxyacyl-CoA dehydrogenase (3-oxododecanoyl-CoA) (HACD5), EC 1.1.1.35
   3-Oxododecanoyl-CoA + H+ + NADH <=> (S)-3-Hydroxydodecanoyl-CoA + NAD+  (cytosol)
   Genes: WP_066225374.1 or WP_066225591.1

41. 3-hydroxyacyl-CoA dehydrogenase (3-oxooctadecanoyl-CoA), peroxisomal (HACD8), EC 1.1.1.35
   3-Oxooctadecanoyl-CoA + H+ + NADH <=> (S)-3-Hydroxyoctadecanoyl-CoA + NAD+  (cytosol)
   Genes: WP_066225374.1

42. 3-hydroxyacyl-CoA dehydrogenase (3-oxooctadecanoyl-CoA) (HACD8i), EC 1.1.1.35
   (S)-3-Hydroxyoctadecanoyl-CoA + NAD+ => 3-Oxooctadecanoyl-CoA + H+ + NADH  (cytosol)

Genes: WP_066219116.1, WP_066225587.1, WP_066221402.1, WP_066222690.1, WP_066222693.1, WP_066225286.1, WP_066218218.1, WP_066224325.1, WP_066221271.1, WP_066222582.1, WP_066225251.1, WP_007647141.1, WP_066223189.1, WP_066225374.1, WP_066225591.1, WP_066218050.1, WP_066217809.1, WP_066224626.1, WP_066223845.1